A KEGG organism pathway
Organism: Synechococcus elongatus PCC 7942 = FACHB-805 (Prokaryotes > Bacteria > Cyanobacteriota > Synechococcus)
Genes are placed on KEGG's reference pathway by orthology. The organism may not use every step.

Reactions:
- Succinate <=> Fumarate. Quinone + Succinate <=> Hydroquinone + Fumarate (R02164, EC 1.3.5.1). Catalysed by succinate dehydrogenase flavoprotein subunit: Synpcc7942_0641; succinate dehydrogenase iron-sulfur subunit: Synpcc7942_1533; succinate dehydrogenase cytochrome b subunit: Synpcc7942_0314.
- Pyruvate => (S)-2-Acetolactate. (S)-2-Acetolactate + CO2 <=> 2 Pyruvate (R00226, EC 2.2.1.6). Catalysed by acetolactate synthase I/II/III large subunit: Synpcc7942_0139; acetolactate synthase I/III small subunit: Synpcc7942_2434.
- Pyruvate => Acetyl-CoA. 2 Reduced ferredoxin + Acetyl-CoA + CO2 + 2 H+ <=> 2 Oxidized ferredoxin + Pyruvate + CoA (R01196, EC 1.2.7.1). Catalysed by pyruvate-ferredoxin/flavodoxin oxidoreductase: Synpcc7942_2384.

Name of this pathway: Butanoate metabolism - Synechococcus elongatus PCC 7942 = FACHB-805
KEGG pathway syf00650
Class: Metabolism > Carbohydrate metabolism
